188915.3 (emmamglass/ProbioticsAndWomensHealth): Tetracycline biosynthesis
Organism: Mycobacterium engbaekii
3 reactions and 3 genes.
The model file names no subsystems; reactions are grouped by the subsystem or pathway that their identifiers have in BiGG, VMH, KEGG or MetaCyc, so a group may be only a fragment of its pathway.
Identifiers like samy:DB32_006707 are KEGG genes, often of other species, which seem to stand in for this genome's matching genes.

1. 4-Keto-Anhydrotetracycline:Fadh2 Oxidoreductase (7-Halogenating) (rxn03756_c), EC 1.14.14.-
   2 4-Dedimethylamine-4-oxo-anhydro-7-Cl-tetracycline + 2 H2O ⇌ 2 4-Dedimethylamino-4-oxo-anhydrotetracycline + H2O2 + 2 Cl-  (cytosol)
   Genes: samy:DB32_006707

2. S-adenosyl-L-methionine:pretetramid C-methyltransferase (rxn16051_c), EC 2.1.1.-, 2.1.1.M31
   1,3,10,11,12-pentahydroxytetracene-2-carboxamide + S-Adenosyl-L-methionine → 6-Methylpretetramide + S-Adenosyl-homocysteine + H+  (cytosol)
   Genes: mye:AB431_08590

3. 6-methylpretetramide,NADPH:oxygen oxidoreductase (4-hydroxylating) (rxn14053_c), EC 1.14.-.-, 1.14.13.232
   NADPH + O2 + H+ + 6-Methylpretetramide → 4-Hydroxy-6-methylpretetramide + H2O + NADP  (cytosol)
   Genes: ag:AAZ78329

Genes: samy:DB32_006707, mye:AB431_08590, ag:AAZ78329